Chromatin organisation > nucleosome remodeling > SWI/SNF chromatin remodeling complexes > core modules > ATPase component SYD/BRM/MINU
Erigeron canadensis, MapMan bin assignment (PLAZA 5.0)

Identifier: 12.4.1.1.1
Parent bin: Chromatin organisation > nucleosome remodeling > SWI/SNF chromatin remodeling complexes > core modules

Genes assigned to this bin (4):
- ECA233G1169
- ECA234G0162
- ECA236G4125
- ECA240G1408
